Pyridoxal 5'-phosphate salvage in Acinetobacter defluvii

Class: Cofactor metabolism. Proteins placed by automatic annotation (unreviewed entries).

Sub-pathway: pyridoxal 5'-phosphate from pyridoxine 5'-phosphate
Step 1 of 1: pyridoxal 5'-phosphate synthase (EC 1.4.3.5). Genes: pdxH (DJ533_03090, A0A2S2F9U1)
  pyridoxine 5'-phosphate + O2 = pyridoxal 5'-phosphate + H2O2 [RHEA:15149]
  pyridoxamine 5'-phosphate + O2 + H2O = pyridoxal 5'-phosphate + H2O2 + NH4(+) [RHEA:15817]
